Protein homeostasis > ubiquitin-proteasome system > ubiquitin-fold protein conjugation > RUB/NEDD8 conjugation (neddylation) > RUB activating E1 heterodimer > large component ECR1
Oryza brachyantha, MapMan bin assignment (PLAZA 5.0)

Identifier: 19.2.2.3.2.1
Parent bin: Protein homeostasis > ubiquitin-proteasome system > ubiquitin-fold protein conjugation > RUB/NEDD8 conjugation (neddylation) > RUB activating E1 heterodimer

Genes assigned to this bin (1):
- LOC102706977 (NEDD8-activating enzyme E1 catalytic subunit)
